Pathway: B cell receptor signaling pathway - Dasypus novemcinctus (nine-banded armadillo)
KEGG pathway dnm04662
Organism: Dasypus novemcinctus (nine-banded armadillo) (Eukaryotes > Animals > Mammals > other Eutheria)
Projected from a reference pathway through KEGG orthologs, so not all of it need apply to this organism.
Class: Organismal Systems > Immune system

B cells are an important component of adaptive immunity. They produce and secrete millions of different antibody molecules, each of which recognizes a different (foreign) antigen. The B cell receptor (BCR) is an integral membrane protein complex that is composed of two immunoglobulin (Ig) heavy chains, two Ig light chains and two heterodimers of Ig-alpha and Ig-beta. After BCR ligation by antigen, three main protein tyrosine kinases (PTKs) -the SRC-family kinase LYN, SYK and the TEC-family kinase BTK- are activated. Phosphatidylinositol 3-kinase (PI3K) and phospholipase C-gamma 2 (PLC-gamma 2) are important downstream effectors of BCR signalling. This signalling ultimately results in the expression of immediate early genes that further activate the expression of other genes involved in B cell proliferation, differentiation and Ig production as well as other processes.

Interactions and regulation (reference wiring, genes placed by orthology)
101423469 [IGH] activates LYN.
LYN phosphorylates CD79A, CD79B, BTK, SYK and CD19.
LYN activates DAPP1 by phosphorylation.
LYN activates 105746788 [BANK1].
SYK phosphorylates BLNK and PLCG2.
SYK activates PIK3AP1 by phosphorylation.
BLNK binds BTK and GRB2.
BTK phosphorylates PLCG2.
PLCG2 binds BLNK.
PLCG2 is linked to RASGRP3 and PRKCB via Diacylglycerol.
PLCG2 activates D-myo-Inositol 1,4,5-trisphosphate.
PRKCB activates CARD11 by phosphorylation.
RASGRP3 activates HRAS group (HRAS, KRAS, NRAS, 101414240 [NRAS]).
HRAS group acts indirectly on FOS/JUN.
HRAS group activates RAF1.
RAF1 activates MAP2K1/MAP2K2 by phosphorylation.
MAP2K1/MAP2K2 activates MAPK1/MAPK3 by phosphorylation.
MAPK1/MAPK3 activates FOS/JUN by phosphorylation.
GRB2 binds SOS2.
SOS2 activates RASGRP3.
PIK3AP1 binds PIK3CA group (PIK3CA, PIK3CD, PIK3CB, PIK3R3, PIK3R1, PIK3R2).
PIK3CA group is linked to AKT2/AKT3/AKT1 via Phosphatidylinositol-3,4,5-trisphosphate.
AKT2/AKT3/AKT1 inhibits GSK3B by phosphorylation.
AKT2/AKT3/AKT1 phosphorylates the complex of IKBKB + IKBKG + CHUK.
DAPP1 activates RAC1/RAC2/RAC3.
105746788 [BANK1] binds PLCG2.
CD19 activates PIK3CA group and VAV2/VAV1/VAV3.
PTPN6 binds 101446472 [LILR] group (101446472 [LILR], 101435306 [LILR], 101425131 [LILR], 105744211 [LILR], 101426867 [LILR], 101418535 [LILR], 101445048 [LILR], 101413127 [LILR], 101420301 [LILR], 101446835 [LILR]), CD22 and CD72.
PTPN6 inhibits BTK and SYK by dephosphorylation.
BLK binds 105746788 [BANK1].
BLK activates PLCG2 by phosphorylation.
VAV2/VAV1/VAV3 binds BLNK.
VAV2/VAV1/VAV3 activates RAC1/RAC2/RAC3.
Calcium cation activates PPP3CB group (PPP3CB, PPP3CC, PPP3CA, PPP3R2).
PPP3CB group dephosphorylates NFATC2/NFATC1/NFATC3.
INPP5D/INPPL1 binds FCGR2B.
INPP5D/INPPL1 inhibits Phosphatidylinositol-3,4,5-trisphosphate by dephosphorylation.
The complex of MALT1 + BCL10/101411079 [BCL10] + CARD11 activates IKBKG by ubiquitination.
IKBKB phosphorylates NFKBIB/NFKBIA.
NFKBIB/NFKBIA dissociates from NFKB1/RELA.

Genes
101423469: putative V-set and immunoglobulin domain-containing-like protein IGHV4OR15-8 [K06856]
CD79A (101424911): B-cell antigen receptor complex-associated protein alpha chain [K06506]
CD79B (101442017): B-cell antigen receptor complex-associated protein beta chain [K06507]
LYN (101429842): tyrosine-protein kinase Lyn isoform X1 [K05854; EC 2.7.10.2]
SYK (101438211): tyrosine-protein kinase SYK isoform X2 [K05855; EC 2.7.10.2]
BTK (101426005): tyrosine-protein kinase BTK [K07370; EC 2.7.10.2]
DAPP1 (101414672): dual adapter for phosphotyrosine and 3-phosphotyrosine and 3-phosphoinositide [K12229]
BLNK (101442155): B-cell linker protein [K07371]
VAV2 (101446965): guanine nucleotide exchange factor VAV2 isoform X1 [K05730]
VAV1 (101416459): proto-oncogene vav isoform X1 [K05730]
VAV3 (101429660): guanine nucleotide exchange factor VAV3 [K05730]
RAC1 (101421086): LOW QUALITY PROTEIN: ras-related C3 botulinum toxin substrate 1 [K04392]
RAC2 (101443248): Ras-related C3 botulinum toxin substrate 2 [K07860]
RAC3 (101414043): ras-related C3 botulinum toxin substrate 3 [K07861]
105746788: B-cell scaffold protein with ankyrin repeats [K26239]
BLK (101433029): tyrosine-protein kinase Blk [K08890; EC 2.7.10.2]
PLCG2 (101428386): LOW QUALITY PROTEIN: 1-phosphatidylinositol 4,5-bisphosphate phosphodiesterase gamma-2 [K05859; EC 3.1.4.11]
PPP3CB (101435854): serine/threonine-protein phosphatase 2B catalytic subunit beta isoform isoform X1 [K04348; EC 3.1.3.16]
PPP3CC (101420075): LOW QUALITY PROTEIN: serine/threonine-protein phosphatase 2B catalytic subunit gamma isoform [K04348; EC 3.1.3.16]
PPP3CA (101427629): serine/threonine-protein phosphatase 2B catalytic subunit alpha isoform isoform X1 [K04348; EC 3.1.3.16]
PPP3R2 (101440970): calcineurin subunit B type 2 [K06268]
NFATC1 (101427882): LOW QUALITY PROTEIN: nuclear factor of activated T-cells, cytoplasmic 1 [K04446]
NFATC2 (101417008): nuclear factor of activated T-cells, cytoplasmic 2 isoform X1 [K17332]
NFATC3 (101424450): nuclear factor of activated T-cells, cytoplasmic 3 isoform X2 [K17333]
GRB2 (101422156): growth factor receptor-bound protein 2 [K04364]
SOS2 (101433544): son of sevenless homolog 2 [K03099]
RASGRP3 (101430010): ras guanyl-releasing protein 3 isoform X1 [K12362]
HRAS (101419480): GTPase HRas isoform X1 [K02833]
KRAS (101412233): GTPase KRas isoform X4 [K07827]
NRAS (101430817): GTPase NRas [K07828]
101414240: LOW QUALITY PROTEIN: GTPase NRas-like [K07828]
RAF1 (101421211): RAF proto-oncogene serine/threonine-protein kinase isoform X1 [K04366; EC 2.7.11.1]
MAP2K1 (101435268): dual specificity mitogen-activated protein kinase kinase 1 isoform X1 [K04368; EC 2.7.12.2]
MAP2K2 (101420546): mitogen-activated protein kinase kinase 2 [K04369; EC 2.7.12.2]
MAPK1 (101430570): mitogen-activated protein kinase 1 [K04371; EC 2.7.11.24]
MAPK3 (101435742): mitogen-activated protein kinase 3 [K04371; EC 2.7.11.24]
FOS (101431782): proto-oncogene c-Fos [K04379]
JUN (101412001): transcription factor AP-1 [K04448]
PRKCB (101421680): protein kinase C beta type isoform X1 [K19662; EC 2.7.11.13]
CARD11 (101431496): LOW QUALITY PROTEIN: caspase recruitment domain-containing protein 11 [K07367]
BCL10 (101419972): B-cell lymphoma/leukemia 10 [K07368]
101411079: B-cell CLL/lymphoma 10 [K07368]
MALT1 (101447280): mucosa-associated lymphoid tissue lymphoma translocation protein 1 isoform X1 [K07369; EC 3.4.22.-]
CHUK (101429772): inhibitor of nuclear factor kappa-B kinase subunit alpha isoform X1 [K04467; EC 2.7.11.10]
IKBKB (101411204): inhibitor of nuclear factor kappa-B kinase subunit beta isoform X1 [K07209; EC 2.7.11.10]
IKBKG (101439489): NF-kappa-B essential modulator isoform X1 [K07210]
NFKB1 (101437556): LOW QUALITY PROTEIN: nuclear factor NF-kappa-B p105 subunit [K02580]
RELA (101417885): transcription factor p65 [K04735]
NFKBIA (101412730): LOW QUALITY PROTEIN: NF-kappa-B inhibitor alpha [K04734]
NFKBIB (101425701): NF-kappa-B inhibitor beta [K02581]
CD81 (101436684): CD81 antigen [K06508]
CD19 (101446368): B-lymphocyte antigen CD19 [K06465]
PIK3R3 (101423744): phosphatidylinositol 3-kinase regulatory subunit gamma [K02649]
PIK3R1 (101435351): phosphatidylinositol 3-kinase regulatory subunit alpha isoform X1 [K02649]
PIK3R2 (101433347): phosphatidylinositol 3-kinase regulatory subunit beta [K02649]
PIK3CA (101444276): phosphatidylinositol 4,5-bisphosphate 3-kinase catalytic subunit alpha isoform [K00922; EC 2.7.1.153]
PIK3CD (101443761): phosphatidylinositol 4,5-bisphosphate 3-kinase catalytic subunit delta isoform isoform X1 [K00922; EC 2.7.1.153]
PIK3CB (101426945): phosphatidylinositol 4,5-bisphosphate 3-kinase catalytic subunit beta isoform [K00922; EC 2.7.1.153]
AKT2 (101419022): RAC-beta serine/threonine-protein kinase isoform X1 [K04456; EC 2.7.11.1]
AKT3 (101428799): RAC-gamma serine/threonine-protein kinase isoform X1 [K04456; EC 2.7.11.1]
AKT1 (101445813): RAC-alpha serine/threonine-protein kinase [K04456; EC 2.7.11.1]
GSK3B (101417330): glycogen synthase kinase-3 beta isoform X1 [K03083; EC 2.7.11.26]
FCGR2B (101417741): low affinity immunoglobulin gamma Fc region receptor II-b [K12560]
INPP5D (101446476): phosphatidylinositol 3,4,5-trisphosphate 5-phosphatase 1 [K03084; EC 3.1.3.86]
INPPL1 (101429909): phosphatidylinositol 3,4,5-trisphosphate 5-phosphatase 2 isoform X1 [K15909; EC 3.1.3.86]
101446472: leukocyte immunoglobulin-like receptor subfamily A member 4 isoform X1 [K06512]
101435306: leukocyte immunoglobulin-like receptor subfamily B member 3 isoform X1 [K06512]
101425131: leukocyte immunoglobulin-like receptor subfamily A member 6 [K06512]
105744211: leukocyte immunoglobulin-like receptor subfamily A member 6 isoform X2 [K06512]
101426867: leukocyte immunoglobulin-like receptor subfamily A member 6 isoform X1 [K06512]
101418535: leukocyte immunoglobulin-like receptor subfamily B member 4 isoform X2 [K06512]
101445048: LOW QUALITY PROTEIN: leukocyte immunoglobulin-like receptor subfamily A member 6 [K06512]
101413127: LOW QUALITY PROTEIN: leukocyte immunoglobulin-like receptor subfamily B member 3 [K06512]
101420301: leukocyte immunoglobulin-like receptor subfamily A member 6 [K06512]
101446835: leukocyte immunoglobulin-like receptor subfamily A member 6 [K06512]
CD22 (101447165): B-cell receptor CD22 [K06467]
CD72 (101413186): LOW QUALITY PROTEIN: B-cell differentiation antigen CD72 [K06504]
PTPN6 (101435353): tyrosine-protein phosphatase non-receptor type 6 [K05697; EC 3.1.3.48]
PIK3AP1 (101444386): phosphoinositide 3-kinase adapter protein 1 isoform X1 [K12230]

Compounds on the reference map, across all species
Calcium cation; Diacylglycerol; D-myo-Inositol 1,4,5-trisphosphate; Phosphatidylinositol-3,4,5-trisphosphate

Related pathways
MAPK signaling pathway; Calcium signaling pathway; NF-kappa B signaling pathway; Ubiquitin mediated proteolysis; PI3K-Akt signaling pathway; Complement and coagulation cascades; Regulation of actin cytoskeleton
